One subsystem of AGORA2 Bacteroides caccae ERR2221107, a genome-scale metabolic model of Bacteroides caccae ERR2221107, version 2.01: 110 reactions and 14 genes.

1. 10-methyl-trans-undec-2-enoyl-ACPNAD+ oxidoreductase (A-specific), EC 1.3.1.9
   10-methyl-trans-undec-2-enoyl-ACP + H+ + NADH -> 10-methyl-undecanoyl-ACP + NAD+  (cytosol)
   Genes: ERR2221107.contigs.RAST.CDS.4417

2. 10-methyl-undecanoyl-ACPmalonyl-[acyl-carrier-protein] C-acyltransferase (decarboxylating), EC 2.3.1.41
   10-methyl-undecanoyl-ACP + H+ + Malonyl-[acyl-carrier protein] -> 12-methyl-3-oxo-tridecanoyl-ACP + acyl carrier protein + CO2  (cytosol)
   Genes: ERR2221107.contigs.RAST.CDS.2689 and (ERR2221107.contigs.RAST.CDS.2898 or ERR2221107.contigs.RAST.CDS.4165)

3. 12-methyl-3-oxo-tridecanoyl-ACPNADP+ oxidoreductase, EC 1.1.1.100
   12-methyl-3-oxo-tridecanoyl-ACP + H+ + NADPH <-> 12-methyl-3-hydroxy-tridecanoyl-ACP + NADP+  (cytosol)
   Genes: ERR2221107.contigs.RAST.CDS.636 or ERR2221107.contigs.RAST.CDS.4106 or ERR2221107.contigs.RAST.CDS.1130 or ERR2221107.contigs.RAST.CDS.2411

4. Fatty-acyl-ACP synthase (n-C14:0ACP), reversed
   acyl carrier protein + CO2 + H2O + Myristoyl-ACP (n-C14:0ACP) + 2 NADP+ -> Dodecanoyl-ACP (n-C12:0ACP) + 3 H+ + Malonyl-[acyl-carrier protein] + 2 NADPH  (cytosol)

5. 3-oxoacyl-[acyl-carrier-protein] synthase (n-C14:0), EC 2.3.1.41
   Dodecanoyl-ACP (n-C12:0ACP) + H+ + Malonyl-[acyl-carrier protein] -> 3-Oxotetradecanoyl-[acyl-carrier protein] + acyl carrier protein + CO2  (cytosol)
   Genes: ERR2221107.contigs.RAST.CDS.2689 and (ERR2221107.contigs.RAST.CDS.2898 or ERR2221107.contigs.RAST.CDS.4165)

6. 3-oxoacyl-[acyl-carrier-protein] reductase (n-C14:0), EC 1.1.1.100
   3-Oxotetradecanoyl-[acyl-carrier protein] + H+ + NADPH <-> (R)-3-Hydroxytetradecanoyl-[acyl-carrier protein] + NADP+  (cytosol)
   Genes: ERR2221107.contigs.RAST.CDS.4106 or ERR2221107.contigs.RAST.CDS.1130 or ERR2221107.contigs.RAST.CDS.636 or ERR2221107.contigs.RAST.CDS.2411

7. 3-hydroxyacyl-[acyl-carrier-protein] dehydratase (n-C14:0), EC 4.2.1.59
   (R)-3-Hydroxytetradecanoyl-[acyl-carrier protein] -> H2O + trans-Tetradec-2-enoyl-[acyl-carrier protein]  (cytosol)

8. enoyl-[acyl-carrier-protein] reductase (NADH) (n-C14:0), EC 1.3.1.9
   H+ + NADH + trans-Tetradec-2-enoyl-[acyl-carrier protein] -> Myristoyl-ACP (n-C14:0ACP) + NAD+  (cytosol)
   Genes: ERR2221107.contigs.RAST.CDS.4417

9. 3-oxoacyl-[acyl-carrier-protein] synthase (n-C16:0), EC 2.3.1.41
   H+ + Malonyl-[acyl-carrier protein] + Myristoyl-ACP (n-C14:0ACP) -> 3-Oxohexadecanoyl-[acyl-carrier protein] + acyl carrier protein + CO2  (cytosol)
   Genes: (ERR2221107.contigs.RAST.CDS.2898 or ERR2221107.contigs.RAST.CDS.4165) and ERR2221107.contigs.RAST.CDS.2689

10. 3-oxoacyl-[acyl-carrier-protein] reductase (n-C16:0), EC 1.1.1.100
   3-Oxohexadecanoyl-[acyl-carrier protein] + H+ + NADPH <-> R-3-hydroxypalmitoyl-[acyl-carrier protein] + NADP+  (cytosol)
   Genes: ERR2221107.contigs.RAST.CDS.2411 or ERR2221107.contigs.RAST.CDS.4106 or ERR2221107.contigs.RAST.CDS.1130 or ERR2221107.contigs.RAST.CDS.636

11. 3-hydroxyacyl-[acyl-carrier-protein] dehydratase (n-C16:0), EC 4.2.1.59
   R-3-hydroxypalmitoyl-[acyl-carrier protein] -> H2O + trans-Hexadec-2-enoyl-[acyl-carrier protein]  (cytosol)

12. enoyl-[acyl-carrier-protein] reductase (NADH) (n-C16:0), EC 1.3.1.9
   H+ + NADH + trans-Hexadec-2-enoyl-[acyl-carrier protein] -> NAD+ + Palmitoyl-ACP (n-C16:0ACP)  (cytosol)
   Genes: ERR2221107.contigs.RAST.CDS.4417

13. 3-oxoacyl-[acyl-carrier-protein] synthase (n-C18:0), EC 2.3.1.41
   H+ + Malonyl-[acyl-carrier protein] + Palmitoyl-ACP (n-C16:0ACP) -> 3-Oxooctadecanoyl-[acyl-carrier protein] + acyl carrier protein + CO2  (cytosol)
   Genes: (ERR2221107.contigs.RAST.CDS.2898 or ERR2221107.contigs.RAST.CDS.4165) and ERR2221107.contigs.RAST.CDS.2689

14. 3-oxoacyl-[acyl-carrier-protein] reductase (n-C18:0), EC 1.1.1.100
   3-Oxooctadecanoyl-[acyl-carrier protein] + H+ + NADPH <-> (R)-3-Hydroxyoctadecanoyl-[acyl-carrier protein] + NADP+  (cytosol)
   Genes: ERR2221107.contigs.RAST.CDS.4106 or ERR2221107.contigs.RAST.CDS.1130 or ERR2221107.contigs.RAST.CDS.636 or ERR2221107.contigs.RAST.CDS.2411

15. 3-hydroxyacyl-[acyl-carrier-protein] dehydratase (n-C18:0), EC 4.2.1.59
   (R)-3-Hydroxyoctadecanoyl-[acyl-carrier protein] -> H2O + trans-octadec-2-enoyl-[acyl-carrier protein]  (cytosol)

16. enoyl-[acyl-carrier-protein] reductase (NADH) (n-C18:0), EC 1.3.1.9
   H+ + NADH + trans-octadec-2-enoyl-[acyl-carrier protein] -> NAD+ + Octadecanoyl-ACP (n-C18:0ACP)  (cytosol)
   Genes: ERR2221107.contigs.RAST.CDS.4417

17. 3-oxoacyl-[acyl-carrier-protein] synthase (n-C10:0), EC 2.3.1.41
   H+ + Malonyl-[acyl-carrier protein] + Octanoyl-ACP (n-C8:0ACP) -> 3-Oxodecanoyl-[acyl-carrier protein] + acyl carrier protein + CO2  (cytosol)
   Genes: ERR2221107.contigs.RAST.CDS.2689 and (ERR2221107.contigs.RAST.CDS.2898 or ERR2221107.contigs.RAST.CDS.4165)

18. 3-oxoacyl-[acyl-carrier-protein] reductase (n-C10:0), EC 1.1.1.100
   3-Oxodecanoyl-[acyl-carrier protein] + H+ + NADPH <-> (R)-3-Hydroxydecanoyl-[acyl-carrier protein] + NADP+  (cytosol)
   Genes: ERR2221107.contigs.RAST.CDS.2411 or ERR2221107.contigs.RAST.CDS.636 or ERR2221107.contigs.RAST.CDS.4106 or ERR2221107.contigs.RAST.CDS.1130

19. 3-hydroxyacyl-[acyl-carrier-protein] dehydratase (n-C10:0), EC 4.2.1.59
   (R)-3-Hydroxydecanoyl-[acyl-carrier protein] -> H2O + trans-Dec-2-enoyl-[acyl-carrier protein]  (cytosol)

20. enoyl-[acyl-carrier-protein] reductase (NADH) (n-C10:0), EC 1.3.1.9
   H+ + NADH + trans-Dec-2-enoyl-[acyl-carrier protein] -> Decanoyl-ACP (n-C10:0ACP) + NAD+  (cytosol)
   Genes: ERR2221107.contigs.RAST.CDS.4417

21. 3-oxoacyl-[acyl-carrier-protein] synthase (n-C12:0), EC 2.3.1.41
   Decanoyl-ACP (n-C10:0ACP) + H+ + Malonyl-[acyl-carrier protein] -> 3-Oxododecanoyl-[acyl-carrier protein] + acyl carrier protein + CO2  (cytosol)
   Genes: ERR2221107.contigs.RAST.CDS.2689 and (ERR2221107.contigs.RAST.CDS.4165 or ERR2221107.contigs.RAST.CDS.2898)

22. 3-oxoacyl-[acyl-carrier-protein] reductase (n-C12:0), EC 1.1.1.100
   3-Oxododecanoyl-[acyl-carrier protein] + H+ + NADPH <-> (R)-3-Hydroxydodecanoyl-[acyl-carrier protein] + NADP+  (cytosol)
   Genes: ERR2221107.contigs.RAST.CDS.4106 or ERR2221107.contigs.RAST.CDS.1130 or ERR2221107.contigs.RAST.CDS.636 or ERR2221107.contigs.RAST.CDS.2411

23. 3-hydroxyacyl-[acyl-carrier-protein] dehydratase (n-C12:0), EC 4.2.1.59
   (R)-3-Hydroxydodecanoyl-[acyl-carrier protein] -> H2O + trans-Dodec-2-enoyl-[acyl-carrier protein]  (cytosol)

24. enoyl-[acyl-carrier-protein] reductase (NADH) (n-C12:0), EC 1.3.1.9
   H+ + NADH + trans-Dodec-2-enoyl-[acyl-carrier protein] -> Dodecanoyl-ACP (n-C12:0ACP) + NAD+  (cytosol)
   Genes: ERR2221107.contigs.RAST.CDS.4417

25. 10-methyl-dodecanoyl-ACPmalonyl-[acyl-carrier-protein] C-acyltransferase (decarboxylating), EC 2.3.1.41
   10-methyl-dodecanoyl-ACP + H+ + Malonyl-[acyl-carrier protein] -> 12-methyl-3-oxo-tetra-decanoyl-ACP + acyl carrier protein + CO2  (cytosol)
   Genes: (ERR2221107.contigs.RAST.CDS.2898 or ERR2221107.contigs.RAST.CDS.4165) and ERR2221107.contigs.RAST.CDS.2689

26. 12-methyl-3-oxo-tetra-decanoyl-ACPNADP+ oxidoreductase, EC 1.1.1.100
   12-methyl-3-oxo-tetra-decanoyl-ACP + H+ + NADPH <-> 12-methyl-3-hydroxy-tetra-decanoyl-ACP + NADP+  (cytosol)
   Genes: ERR2221107.contigs.RAST.CDS.2411 or ERR2221107.contigs.RAST.CDS.636 or ERR2221107.contigs.RAST.CDS.1130 or ERR2221107.contigs.RAST.CDS.4106

27. 12-methyl-3-hydroxy-tetra-decanoyl-ACP hydro-lyase, EC 4.2.1.59
   12-methyl-3-hydroxy-tetra-decanoyl-ACP -> 12-methyl-trans-tetra-dec-2-enoyl-ACP + H2O  (cytosol)

28. 12-methyl-trans-tetra-dec-2-enoyl-ACPNAD+ oxidoreductase (A-specific), EC 1.3.1.9
   12-methyl-trans-tetra-dec-2-enoyl-ACP + H+ + NADH -> 12-methyl-tetra-decanoyl-ACP + NAD+  (cytosol)
   Genes: ERR2221107.contigs.RAST.CDS.4417

29. 12-methyl-tetra-decanoyl-ACPmalonyl-[acyl-carrier-protein] C-acyltransferase (decarboxylating), EC 2.3.1.41
   12-methyl-tetra-decanoyl-ACP + H+ + Malonyl-[acyl-carrier protein] -> 14-methyl-3-oxo-hexa-decanoyl-ACP + acyl carrier protein + CO2  (cytosol)
   Genes: (ERR2221107.contigs.RAST.CDS.4165 or ERR2221107.contigs.RAST.CDS.2898) and ERR2221107.contigs.RAST.CDS.2689

30. 14-methyl-3-oxo-hexa-decanoyl-ACPNADP+ oxidoreductase, EC 1.1.1.100
   14-methyl-3-oxo-hexa-decanoyl-ACP + H+ + NADPH <-> 14-methyl-3-hydroxy-hexa-decanoyl-ACP + NADP+  (cytosol)
   Genes: ERR2221107.contigs.RAST.CDS.2411 or ERR2221107.contigs.RAST.CDS.4106 or ERR2221107.contigs.RAST.CDS.1130 or ERR2221107.contigs.RAST.CDS.636

31. 14-methyl-3-hydroxy-hexa-decanoyl-ACP hydro-lyase, EC 4.2.1.59
   14-methyl-3-hydroxy-hexa-decanoyl-ACP -> 14-methyl-trans-hexa-dec-2-enoyl-ACP + H2O  (cytosol)

32. 14-methyl-trans-hexa-dec-2-enoyl-ACPNAD+ oxidoreductase (A-specific), EC 1.3.1.9
   14-methyl-trans-hexa-dec-2-enoyl-ACP + H+ + NADH -> 14-methyl-hexa-decanoyl-ACP + NAD+  (cytosol)
   Genes: ERR2221107.contigs.RAST.CDS.4417

33. 11-methyl-dodecanoyl-ACPmalonyl-[acyl-carrier-protein] C-acyltransferase (decarboxylating), EC 2.3.1.41
   11-methyl-dodecanoyl-ACP + H+ + Malonyl-[acyl-carrier protein] -> 13-methyl-3-oxo-tetra-decanoyl-ACP + acyl carrier protein + CO2  (cytosol)
   Genes: ERR2221107.contigs.RAST.CDS.2689 and (ERR2221107.contigs.RAST.CDS.2898 or ERR2221107.contigs.RAST.CDS.4165)

34. 13-methyl-3-oxo-tetra-decanoyl-ACPNADP+ oxidoreductase, EC 1.1.1.100
   13-methyl-3-oxo-tetra-decanoyl-ACP + H+ + NADPH <-> 13-methyl-3-hydroxy-tetra-decanoyl-ACP + NADP+  (cytosol)
   Genes: ERR2221107.contigs.RAST.CDS.2411 or ERR2221107.contigs.RAST.CDS.4106 or ERR2221107.contigs.RAST.CDS.1130 or ERR2221107.contigs.RAST.CDS.636

35. 13-methyl-3-hydroxy-tetra-decanoyl-ACP hydro-lyase, EC 4.2.1.59
   13-methyl-3-hydroxy-tetra-decanoyl-ACP -> 13-methyl-trans-tetra-dec-2-enoyl-ACP + H2O  (cytosol)

36. 13-methyl-trans-tetra-dec-2-enoyl-ACPNAD+ oxidoreductase (A-specific), EC 1.3.1.9
   13-methyl-trans-tetra-dec-2-enoyl-ACP + H+ + NADH -> 13-methyl-tetra-decanoyl-ACP + NAD+  (cytosol)
   Genes: ERR2221107.contigs.RAST.CDS.4417

37. 13-methyl-tetra-decanoyl-ACPmalonyl-[acyl-carrier-protein] C-acyltransferase (decarboxylating), EC 2.3.1.41
   13-methyl-tetra-decanoyl-ACP + H+ + Malonyl-[acyl-carrier protein] -> 15-methyl-3-oxo-hexa-decanoyl-ACP + acyl carrier protein + CO2  (cytosol)
   Genes: (ERR2221107.contigs.RAST.CDS.4165 or ERR2221107.contigs.RAST.CDS.2898) and ERR2221107.contigs.RAST.CDS.2689

38. 15-methyl-3-oxo-hexa-decanoyl-ACPNADP+ oxidoreductase, EC 1.1.1.100
   15-methyl-3-oxo-hexa-decanoyl-ACP + H+ + NADPH <-> 15-methyl-3-hydroxy-hexa-decanoyl-ACP + NADP+  (cytosol)
   Genes: ERR2221107.contigs.RAST.CDS.2411 or ERR2221107.contigs.RAST.CDS.1130 or ERR2221107.contigs.RAST.CDS.4106 or ERR2221107.contigs.RAST.CDS.636

39. 15-methyl-3-hydroxy-hexa-decanoyl-ACP hydro-lyase, EC 4.2.1.59
   15-methyl-3-hydroxy-hexa-decanoyl-ACP -> 15-methyl-trans-hexa-dec-2-enoyl-ACP + H2O  (cytosol)

40. 15-methyl-trans-hexa-dec-2-enoyl-ACPNAD+ oxidoreductase (A-specific), EC 1.3.1.9
   15-methyl-trans-hexa-dec-2-enoyl-ACP + H+ + NADH -> 15-methyl-hexa-decanoyl-ACP + NAD+  (cytosol)
   Genes: ERR2221107.contigs.RAST.CDS.4417

41. 12-methyl-tridecanoyl-ACPmalonyl-[acyl-carrier-protein] C-acyltransferase (decarboxylating), EC 2.3.1.41
   12-methyl-tridecanoyl-ACP + H+ + Malonyl-[acyl-carrier protein] -> 14-methyl-3-oxo-pentadecanoyl-ACP + acyl carrier protein + CO2  (cytosol)
   Genes: (ERR2221107.contigs.RAST.CDS.4165 or ERR2221107.contigs.RAST.CDS.2898) and ERR2221107.contigs.RAST.CDS.2689

42. 14-methyl-3-oxo-pentadecanoyl-ACPNADP+ oxidoreductase, EC 1.1.1.100
   14-methyl-3-oxo-pentadecanoyl-ACP + H+ + NADPH <-> 14-methyl-3-hydroxy-pentadecanoyl-ACP + NADP+  (cytosol)
   Genes: ERR2221107.contigs.RAST.CDS.2411 or ERR2221107.contigs.RAST.CDS.1130 or ERR2221107.contigs.RAST.CDS.4106 or ERR2221107.contigs.RAST.CDS.636

43. 2-methylpropionyl-ACPmalonyl-[acyl-carrier-protein] C-acyltransferase (decarboxylating), EC 2.3.1.41
   2-methylpropionyl-ACP,isobutyryl-ACP + H+ + Malonyl-[acyl-carrier protein] -> 4-methyl-3-oxo-pentanoyl-ACP + acyl carrier protein + CO2  (cytosol)
   Genes: (ERR2221107.contigs.RAST.CDS.4165 or ERR2221107.contigs.RAST.CDS.2898) and ERR2221107.contigs.RAST.CDS.2689

44. 4-methyl-3-oxo-pentanoyl-ACPNADP+ oxidoreductase, EC 1.1.1.100
   4-methyl-3-oxo-pentanoyl-ACP + H+ + NADPH <-> 4-methyl-3-hydroxy-pentanoyl-ACP + NADP+  (cytosol)
   Genes: ERR2221107.contigs.RAST.CDS.636 or ERR2221107.contigs.RAST.CDS.1130 or ERR2221107.contigs.RAST.CDS.4106 or ERR2221107.contigs.RAST.CDS.2411

45. 3-methylbutanoyl-ACPmalonyl-[acyl-carrier-protein] C-acyltransferase (decarboxylating), EC 2.3.1.41
   3-methylbutanoyl-ACP,isovaleryl-ACP + H+ + Malonyl-[acyl-carrier protein] -> 5-methyl-3-oxo-hexanoyl-ACP + acyl carrier protein + CO2  (cytosol)
   Genes: ERR2221107.contigs.RAST.CDS.2689 and (ERR2221107.contigs.RAST.CDS.2898 or ERR2221107.contigs.RAST.CDS.4165)

46. 5-methyl-3-oxo-hexanoyl-ACPNADP+ oxidoreductase, EC 1.1.1.100
   5-methyl-3-oxo-hexanoyl-ACP + H+ + NADPH <-> 5-methyl-3-hydroxy-hexanoyl-ACP + NADP+  (cytosol)
   Genes: ERR2221107.contigs.RAST.CDS.2411 or ERR2221107.contigs.RAST.CDS.4106 or ERR2221107.contigs.RAST.CDS.1130 or ERR2221107.contigs.RAST.CDS.636

47. 5-methyl-3-hydroxy-hexanoyl-ACP hydro-lyase, EC 4.2.1.59
   5-methyl-3-hydroxy-hexanoyl-ACP -> 5-methyl-trans-hex-2-enoyl-ACP + H2O  (cytosol)

48. 5-methyl-trans-hex-2-enoyl-ACPNAD+ oxidoreductase (A-specific), EC 1.3.1.9
   5-methyl-trans-hex-2-enoyl-ACP + H+ + NADH -> 5-methyl-hexanoyl-ACP + NAD+  (cytosol)
   Genes: ERR2221107.contigs.RAST.CDS.4417

49. 5-methyl-hexanoyl-ACPmalonyl-[acyl-carrier-protein] C-acyltransferase (decarboxylating), EC 2.3.1.41
   5-methyl-hexanoyl-ACP + H+ + Malonyl-[acyl-carrier protein] -> 7-methyl-3-oxo-octanoyl-ACP + acyl carrier protein + CO2  (cytosol)
   Genes: ERR2221107.contigs.RAST.CDS.2689 and (ERR2221107.contigs.RAST.CDS.2898 or ERR2221107.contigs.RAST.CDS.4165)

50. 7-methyl-3-oxo-octanoyl-ACPNADP+ oxidoreductase, EC 1.1.1.100
   7-methyl-3-oxo-octanoyl-ACP + H+ + NADPH <-> 7-methyl-3-hydroxy-octanoyl-ACP + NADP+  (cytosol)
   Genes: ERR2221107.contigs.RAST.CDS.636 or ERR2221107.contigs.RAST.CDS.1130 or ERR2221107.contigs.RAST.CDS.4106 or ERR2221107.contigs.RAST.CDS.2411

51. 7-methyl-3-hydroxy-octanoyl-ACP hydro-lyase, EC 4.2.1.59
   7-methyl-3-hydroxy-octanoyl-ACP -> 7-methyl-trans-oct-2-enoyl-ACP + H2O  (cytosol)

52. 7-methyl-trans-oct-2-enoyl-ACPNAD+ oxidoreductase (A-specific), EC 1.3.1.9
   7-methyl-trans-oct-2-enoyl-ACP + H+ + NADH -> 7-methyl-octanoyl-ACP + NAD+  (cytosol)
   Genes: ERR2221107.contigs.RAST.CDS.4417

53. 7-methyl-octanoyl-ACPmalonyl-[acyl-carrier-protein] C-acyltransferase (decarboxylating), EC 2.3.1.41
   7-methyl-octanoyl-ACP + H+ + Malonyl-[acyl-carrier protein] -> 9-methyl-3-oxo-decanoyl-ACP + acyl carrier protein + CO2  (cytosol)
   Genes: (ERR2221107.contigs.RAST.CDS.4165 or ERR2221107.contigs.RAST.CDS.2898) and ERR2221107.contigs.RAST.CDS.2689

54. 9-methyl-3-oxo-decanoyl-ACPNADP+ oxidoreductase, EC 1.1.1.100
   9-methyl-3-oxo-decanoyl-ACP + H+ + NADPH <-> 9-methyl-3-hydroxy-decanoyl-ACP + NADP+  (cytosol)
   Genes: ERR2221107.contigs.RAST.CDS.636 or ERR2221107.contigs.RAST.CDS.4106 or ERR2221107.contigs.RAST.CDS.1130 or ERR2221107.contigs.RAST.CDS.2411

55. 9-methyl-3-hydroxy-decanoyl-ACP hydro-lyase, EC 4.2.1.59
   9-methyl-3-hydroxy-decanoyl-ACP -> 9-methyl-trans-dec-2-enoyl-ACP + H2O  (cytosol)

56. 9-methyl-trans-dec-2-enoyl-ACPNAD+ oxidoreductase (A-specific), EC 1.3.1.9
   9-methyl-trans-dec-2-enoyl-ACP + H+ + NADH -> 9-methyl-decanoyl-ACP + NAD+  (cytosol)
   Genes: ERR2221107.contigs.RAST.CDS.4417

57. 9-methyl-decanoyl-ACPmalonyl-[acyl-carrier-protein] C-acyltransferase (decarboxylating), EC 2.3.1.41
   9-methyl-decanoyl-ACP + H+ + Malonyl-[acyl-carrier protein] -> 11-methyl-3-oxo-dodecanoyl-ACP + acyl carrier protein + CO2  (cytosol)
   Genes: ERR2221107.contigs.RAST.CDS.2689 and (ERR2221107.contigs.RAST.CDS.4165 or ERR2221107.contigs.RAST.CDS.2898)

58. 11-methyl-3-oxo-dodecanoyl-ACPNADP+ oxidoreductase, EC 1.1.1.100
   11-methyl-3-oxo-dodecanoyl-ACP + H+ + NADPH <-> 11-methyl-3-hydroxy-dodecanoyl-ACP + NADP+  (cytosol)
   Genes: ERR2221107.contigs.RAST.CDS.2411 or ERR2221107.contigs.RAST.CDS.1130 or ERR2221107.contigs.RAST.CDS.4106 or ERR2221107.contigs.RAST.CDS.636

59. 11-methyl-3-hydroxy-dodecanoyl-ACP hydro-lyase, EC 4.2.1.59
   11-methyl-3-hydroxy-dodecanoyl-ACP -> 11-methyl-trans-dodec-2-enoyl-ACP + H2O  (cytosol)

60. 11-methyl-trans-dodec-2-enoyl-ACPNAD+ oxidoreductase (A-specific), EC 1.3.1.9
   11-methyl-trans-dodec-2-enoyl-ACP + H+ + NADH -> 11-methyl-dodecanoyl-ACP + NAD+  (cytosol)
   Genes: ERR2221107.contigs.RAST.CDS.4417

61. 4-methyl-3-oxo-hexanoyl-ACPmalonyl-[acyl-carrier-protein] C-acyltransferase (decarboxylating), EC 2.3.1.41
   2-methylbutanoyl-ACP,2-methylbutyryl-ACP + H+ + Malonyl-[acyl-carrier protein] -> 4-methyl-3-oxo-hexanoyl-ACP + acyl carrier protein + CO2  (cytosol)
   Genes: ERR2221107.contigs.RAST.CDS.2689 and (ERR2221107.contigs.RAST.CDS.4165 or ERR2221107.contigs.RAST.CDS.2898)

62. 4-methyl-3-oxo-hexanoyl-ACPNADP+ oxidoreductase, EC 1.1.1.100
   4-methyl-3-oxo-hexanoyl-ACP + H+ + NADPH <-> 4-methyl-3-hydroxy-hexanoyl-ACP + NADP+  (cytosol)
   Genes: ERR2221107.contigs.RAST.CDS.636 or ERR2221107.contigs.RAST.CDS.1130 or ERR2221107.contigs.RAST.CDS.4106 or ERR2221107.contigs.RAST.CDS.2411

63. 4-methyl-3-hydroxy-hexanoyl-ACP hydro-lyase, EC 4.2.1.59
   4-methyl-3-hydroxy-hexanoyl-ACP -> 4-methyl-trans-hex-2-enoyl-ACP + H2O  (cytosol)

64. 4-methyl-trans-hex-2-enoyl-ACPNAD+ oxidoreductase (A-specific), EC 1.3.1.9
   4-methyl-trans-hex-2-enoyl-ACP + H+ + NADH -> 4-methyl-hexanoyl-ACP + NAD+  (cytosol)
   Genes: ERR2221107.contigs.RAST.CDS.4417

65. 4-methyl-hexanoyl-ACPmalonyl-[acyl-carrier-protein] C-acyltransferase (decarboxylating), EC 2.3.1.41
   4-methyl-hexanoyl-ACP + H+ + Malonyl-[acyl-carrier protein] -> 6-methyl-3-oxo-octanoyl-ACP + acyl carrier protein + CO2  (cytosol)
   Genes: (ERR2221107.contigs.RAST.CDS.2898 or ERR2221107.contigs.RAST.CDS.4165) and ERR2221107.contigs.RAST.CDS.2689

66. 6-methyl-3-oxo-octanoyl-ACPNADP+ oxidoreductase, EC 1.1.1.100
   6-methyl-3-oxo-octanoyl-ACP + H+ + NADPH <-> 6-methyl-3-hydroxy-octanoyl-ACP + NADP+  (cytosol)
   Genes: ERR2221107.contigs.RAST.CDS.1130 or ERR2221107.contigs.RAST.CDS.4106 or ERR2221107.contigs.RAST.CDS.636 or ERR2221107.contigs.RAST.CDS.2411

67. 6-methyl-3-hydroxy-octanoyl-ACP hydro-lyase, EC 4.2.1.59
   6-methyl-3-hydroxy-octanoyl-ACP -> 6-methyl-trans-oct-2-enoyl-ACP + H2O  (cytosol)

68. 6-methyl-trans-oct-2-enoyl-ACPNAD+ oxidoreductase (A-specific), EC 1.3.1.9
   6-methyl-trans-oct-2-enoyl-ACP + H+ + NADH -> 6-methyl-octanoyl-ACP + NAD+  (cytosol)
   Genes: ERR2221107.contigs.RAST.CDS.4417

69. 6-methyl-octanoyl-ACPmalonyl-[acyl-carrier-protein] C-acyltransferase (decarboxylating), EC 2.3.1.41
   6-methyl-octanoyl-ACP + H+ + Malonyl-[acyl-carrier protein] -> 8-methyl-3-oxo-decanoyl-ACP + acyl carrier protein + CO2  (cytosol)
   Genes: (ERR2221107.contigs.RAST.CDS.4165 or ERR2221107.contigs.RAST.CDS.2898) and ERR2221107.contigs.RAST.CDS.2689

70. 8-methyl-3-oxo-decanoyl-ACPNADP+ oxidoreductase, EC 1.1.1.100
   8-methyl-3-oxo-decanoyl-ACP + H+ + NADPH <-> 8-methyl-3-hydroxy-decanoyl-ACP + NADP+  (cytosol)
   Genes: ERR2221107.contigs.RAST.CDS.2411 or ERR2221107.contigs.RAST.CDS.636 or ERR2221107.contigs.RAST.CDS.4106 or ERR2221107.contigs.RAST.CDS.1130

71. 8-methyl-3-hydroxy-decanoyl-ACP hydro-lyase, EC 4.2.1.59
   8-methyl-3-hydroxy-decanoyl-ACP -> 8-methyl-trans-dec-2-enoyl-ACP + H2O  (cytosol)

72. 8-methyl-trans-dec-2-enoyl-ACPNAD+ oxidoreductase (A-specific), EC 1.3.1.9
   8-methyl-trans-dec-2-enoyl-ACP + H+ + NADH -> 8-methyl-decanoyl-ACP + NAD+  (cytosol)
   Genes: ERR2221107.contigs.RAST.CDS.4417

73. 8-methyl-decanoyl-ACPmalonyl-[acyl-carrier-protein] C-acyltransferase (decarboxylating), EC 2.3.1.41
   8-methyl-decanoyl-ACP + H+ + Malonyl-[acyl-carrier protein] -> 10-methyl-3-oxo-dodecanoyl-ACP + acyl carrier protein + CO2  (cytosol)
   Genes: (ERR2221107.contigs.RAST.CDS.2898 or ERR2221107.contigs.RAST.CDS.4165) and ERR2221107.contigs.RAST.CDS.2689

74. 10-methyl-3-oxo-dodecanoyl-ACPNADP+ oxidoreductase, EC 1.1.1.100
   10-methyl-3-oxo-dodecanoyl-ACP + H+ + NADPH <-> 10-methyl-3-hydroxy-dodecanoyl-ACP + NADP+  (cytosol)
   Genes: ERR2221107.contigs.RAST.CDS.636 or ERR2221107.contigs.RAST.CDS.1130 or ERR2221107.contigs.RAST.CDS.4106 or ERR2221107.contigs.RAST.CDS.2411

75. 10-methyl-3-hydroxy-dodecanoyl-ACP hydro-lyase, EC 4.2.1.59
   10-methyl-3-hydroxy-dodecanoyl-ACP -> 10-methyl-trans-dodec-2-enoyl-ACP + H2O  (cytosol)

76. 10-methyl-trans-dodec-2-enoyl-ACPNAD+ oxidoreductase (A-specific), EC 1.3.1.9
   10-methyl-trans-dodec-2-enoyl-ACP + H+ + NADH -> 10-methyl-dodecanoyl-ACP + NAD+  (cytosol)
   Genes: ERR2221107.contigs.RAST.CDS.4417

77. 4-methyl-pentanoyl-ACPmalonyl-[acyl-carrier-protein] C-acyltransferase (decarboxylating), EC 2.3.1.41
   4-methyl-pentanoyl-ACP + H+ + Malonyl-[acyl-carrier protein] -> 6-methyl-3-oxo-heptanoyl-ACP + acyl carrier protein + CO2  (cytosol)
   Genes: (ERR2221107.contigs.RAST.CDS.2898 or ERR2221107.contigs.RAST.CDS.4165) and ERR2221107.contigs.RAST.CDS.2689

78. 6-methyl-3-oxo-heptanoyl-ACPNADP+ oxidoreductase, EC 1.1.1.100
   6-methyl-3-oxo-heptanoyl-ACP + H+ + NADPH <-> 6-methyl-3-hydroxy-heptanoyl-ACP + NADP+  (cytosol)
   Genes: ERR2221107.contigs.RAST.CDS.2411 or ERR2221107.contigs.RAST.CDS.636 or ERR2221107.contigs.RAST.CDS.1130 or ERR2221107.contigs.RAST.CDS.4106

79. 3-oxoacyl-[acyl-carrier-protein] synthase (n-C6:0), EC 2.3.1.41
   Butyryl-ACP (n-C4:0ACP) + H+ + Malonyl-[acyl-carrier protein] -> 3-Oxohexanoyl-[acyl-carrier protein] + acyl carrier protein + CO2  (cytosol)
   Genes: ERR2221107.contigs.RAST.CDS.2689 and (ERR2221107.contigs.RAST.CDS.2898 or ERR2221107.contigs.RAST.CDS.4165)

80. 3-oxoacyl-[acyl-carrier-protein] reductase (n-C6:0), EC 1.1.1.100
   3-Oxohexanoyl-[acyl-carrier protein] + H+ + NADPH <-> (R)-3-Hydroxyhexanoyl-[acyl-carrier protein] + NADP+  (cytosol)
   Genes: ERR2221107.contigs.RAST.CDS.2411 or ERR2221107.contigs.RAST.CDS.636 or ERR2221107.contigs.RAST.CDS.4106 or ERR2221107.contigs.RAST.CDS.1130

81. 3-hydroxyacyl-[acyl-carrier-protein] dehydratase (n-C6:0), EC 4.2.1.59
   (R)-3-Hydroxyhexanoyl-[acyl-carrier protein] -> H2O + trans-Hex-2-enoyl-[acyl-carrier protein]  (cytosol)

82. enoyl-[acyl-carrier-protein] reductase (NADH) (n-C6:0), EC 1.3.1.9
   H+ + NADH + trans-Hex-2-enoyl-[acyl-carrier protein] -> Hexanoyl-ACP (n-C6:0ACP) + NAD+  (cytosol)
   Genes: ERR2221107.contigs.RAST.CDS.4417

83. 3-oxoacyl-[acyl-carrier-protein] synthase (n-C8:0), EC 2.3.1.41
   H+ + Hexanoyl-ACP (n-C6:0ACP) + Malonyl-[acyl-carrier protein] -> 3-Oxooctanoyl-[acyl-carrier protein] + acyl carrier protein + CO2  (cytosol)
   Genes: ERR2221107.contigs.RAST.CDS.2689 and (ERR2221107.contigs.RAST.CDS.4165 or ERR2221107.contigs.RAST.CDS.2898)

84. 3-oxoacyl-[acyl-carrier-protein] reductase (n-C8:0), EC 1.1.1.100
   3-Oxooctanoyl-[acyl-carrier protein] + H+ + NADPH <-> (R)-3-Hydroxyoctanoyl-[acyl-carrier protein] + NADP+  (cytosol)
   Genes: ERR2221107.contigs.RAST.CDS.2411 or ERR2221107.contigs.RAST.CDS.4106 or ERR2221107.contigs.RAST.CDS.1130 or ERR2221107.contigs.RAST.CDS.636

85. 3-hydroxyacyl-[acyl-carrier-protein] dehydratase (n-C8:0), EC 4.2.1.59
   (R)-3-Hydroxyoctanoyl-[acyl-carrier protein] -> H2O + trans-Oct-2-enoyl-[acyl-carrier protein]  (cytosol)

86. enoyl-[acyl-carrier-protein] reductase (NADH) (n-C8:0), EC 1.3.1.9
   H+ + NADH + trans-Oct-2-enoyl-[acyl-carrier protein] -> NAD+ + Octanoyl-ACP (n-C8:0ACP)  (cytosol)
   Genes: ERR2221107.contigs.RAST.CDS.4417

87. 6-methyl-heptanoyl-ACPmalonyl-[acyl-carrier-protein] C-acyltransferase (decarboxylating), EC 2.3.1.41
   6-methyl-heptanoyl-ACP + H+ + Malonyl-[acyl-carrier protein] -> 8-methyl-3-oxo-nonanoyl-ACP + acyl carrier protein + CO2  (cytosol)
   Genes: (ERR2221107.contigs.RAST.CDS.4165 or ERR2221107.contigs.RAST.CDS.2898) and ERR2221107.contigs.RAST.CDS.2689

88. 8-methyl-3-oxo-nonanoyl-ACPNADP+ oxidoreductase, EC 1.1.1.100
   8-methyl-3-oxo-nonanoyl-ACP + H+ + NADPH <-> 8-methyl-3-hydroxy-nonanoyl-ACP + NADP+  (cytosol)
   Genes: ERR2221107.contigs.RAST.CDS.4106 or ERR2221107.contigs.RAST.CDS.1130 or ERR2221107.contigs.RAST.CDS.636 or ERR2221107.contigs.RAST.CDS.2411

89. 8-methyl-nonanoyl-ACPmalonyl-[acyl-carrier-protein] C-acyltransferase (decarboxylating), EC 2.3.1.41
   8-methyl-nonanoyl-ACP + H+ + Malonyl-[acyl-carrier protein] -> 10-methyl-3-oxo-undecanoyl-ACP + acyl carrier protein + CO2  (cytosol)
   Genes: ERR2221107.contigs.RAST.CDS.2689 and (ERR2221107.contigs.RAST.CDS.2898 or ERR2221107.contigs.RAST.CDS.4165)

90. 10-methyl-3-oxo-undecanoyl-ACPNADP+ oxidoreductase, EC 1.1.1.100
   10-methyl-3-oxo-undecanoyl-ACP + H+ + NADPH <-> 10-methyl-3-hydroxy-undecanoyl-ACP + NADP+  (cytosol)
   Genes: ERR2221107.contigs.RAST.CDS.636 or ERR2221107.contigs.RAST.CDS.1130 or ERR2221107.contigs.RAST.CDS.4106 or ERR2221107.contigs.RAST.CDS.2411

91. beta-ketoacyl-ACP synthase, EC 2.3.1.41
   Acetyl-ACP + H+ + Malonyl-[acyl-carrier protein] -> acyl carrier protein + Acetoacetyl-ACP + CO2  (cytosol)
   Genes: ERR2221107.contigs.RAST.CDS.2689 and (ERR2221107.contigs.RAST.CDS.4165 or ERR2221107.contigs.RAST.CDS.2898)

92. 3-oxoacyl-[acyl-carrier-protein] reductase (n-C4:0), EC 1.1.1.100
   Acetoacetyl-ACP + H+ + NADPH <-> (3R)-3-Hydroxyacyl-[acyl-carrier protein] + NADP+  (cytosol)
   Genes: ERR2221107.contigs.RAST.CDS.2411 or ERR2221107.contigs.RAST.CDS.4106 or ERR2221107.contigs.RAST.CDS.1130 or ERR2221107.contigs.RAST.CDS.636

93. 3-hydroxyacyl-[acyl-carrier-protein] dehydratase (n-C4:0), EC 4.2.1.59
   (3R)-3-Hydroxyacyl-[acyl-carrier protein] -> But-2-enoyl-[acyl-carrier protein] + H2O  (cytosol)

94. enoyl-[acyl-carrier-protein] reductase (NADH) (n-C4:0), EC 1.3.1.9
   But-2-enoyl-[acyl-carrier protein] + H+ + NADH -> Butyryl-ACP (n-C4:0ACP) + NAD+  (cytosol)
   Genes: ERR2221107.contigs.RAST.CDS.4417

95. 12-methyl-trans-tridec-2-enoyl-ACPNAD+ oxidoreductase (A-specific), EC 1.3.1.9
   12-methyl-trans-tridec-2-enoyl-ACP + H+ + NADH -> 12-methyl-tridecanoyl-ACP + NAD+  (cytosol)
   Genes: ERR2221107.contigs.RAST.CDS.4417

96. 14-methyl-trans-pentadec-2-enoyl-ACPNAD+ oxidoreductase (A-specific), EC 1.3.1.9
   14-methyl-trans-pentadec-2-enoyl-ACP + H+ + NADH -> 14-methyl-pentadecanoyl-ACP + NAD+  (cytosol)
   Genes: ERR2221107.contigs.RAST.CDS.4417

97. 4-methyl-trans-pent-2-enoyl-ACPNAD+ oxidoreductase (A-specific), EC 1.3.1.9
   4-methyl-trans-pent-2-enoyl-ACP + H+ + NADH -> 4-methyl-pentanoyl-ACP + NAD+  (cytosol)
   Genes: ERR2221107.contigs.RAST.CDS.4417

98. 6-methyl-trans-hept-2-enoyl-ACPNAD+ oxidoreductase (A-specific), EC 1.3.1.9
   6-methyl-trans-hept-2-enoyl-ACP + H+ + NADH -> 6-methyl-heptanoyl-ACP + NAD+  (cytosol)
   Genes: ERR2221107.contigs.RAST.CDS.4417

99. 8-methyl-trans-non-2-enoyl-ACPNAD+ oxidoreductase (A-specific), EC 1.3.1.9
   8-methyl-trans-non-2-enoyl-ACP + H+ + NADH -> 8-methyl-nonanoyl-ACP + NAD+  (cytosol)
   Genes: ERR2221107.contigs.RAST.CDS.4417

100. Fatty-Acid- Coenzyme A Ligase (Tetradecanoate), EC 6.2.1.3
   ATP + CoA + tetradecanoate (n-C14:0) -> AMP + Diphosphate + Tetradecanoyl-CoA (n-C14:0CoA)  (cytosol)
   Genes: ERR2221107.contigs.RAST.CDS.261 or ERR2221107.contigs.RAST.CDS.1977 or ERR2221107.contigs.RAST.CDS.2539 or ERR2221107.contigs.RAST.CDS.3701 or ERR2221107.contigs.RAST.CDS.1162 or ERR2221107.contigs.RAST.CDS.3105

101. C160 Fatty Acid Activation, EC 6.2.1.3
   ATP + CoA + Hexadecanoate (n-C16:0) -> AMP + Palmitoyl-CoA (n-C16:0CoA) + Diphosphate  (cytosol)
   Genes: ERR2221107.contigs.RAST.CDS.3105 or ERR2221107.contigs.RAST.CDS.1162 or ERR2221107.contigs.RAST.CDS.3701 or ERR2221107.contigs.RAST.CDS.261 or ERR2221107.contigs.RAST.CDS.1977 or ERR2221107.contigs.RAST.CDS.2539

102. Fatty-Acid- Coenzyme A Ligase (Hexadecenoate)
   ATP + CoA + Hexadecenoate (n-C16:1) <-> AMP + Hexadecenoyl-CoA (n-C16:1CoA) + Diphosphate  (cytosol)
   Genes: ERR2221107.contigs.RAST.CDS.3105 or ERR2221107.contigs.RAST.CDS.1162 or ERR2221107.contigs.RAST.CDS.3701 or ERR2221107.contigs.RAST.CDS.261 or ERR2221107.contigs.RAST.CDS.1977 or ERR2221107.contigs.RAST.CDS.2539

103. C180 Fatty Acid Activation, EC 6.2.1.3
   ATP + CoA + octadecanoate (n-C18:0) -> AMP + Diphosphate + Stearoyl-CoA (n-C18:0CoA)  (cytosol)
   Genes: ERR2221107.contigs.RAST.CDS.1977 or ERR2221107.contigs.RAST.CDS.2539 or ERR2221107.contigs.RAST.CDS.261 or ERR2221107.contigs.RAST.CDS.1162 or ERR2221107.contigs.RAST.CDS.3701 or ERR2221107.contigs.RAST.CDS.3105

104. C181 Fatty Acid Activation, EC 6.2.1.3
   ATP + CoA + octadecenoate (n-C18:1) -> AMP + Octadecenoyl-CoA (n-C18:1CoA) + Diphosphate  (cytosol)
   Genes: ERR2221107.contigs.RAST.CDS.3105 or ERR2221107.contigs.RAST.CDS.1977 or ERR2221107.contigs.RAST.CDS.2539 or ERR2221107.contigs.RAST.CDS.261 or ERR2221107.contigs.RAST.CDS.3701 or ERR2221107.contigs.RAST.CDS.1162

105. fatty-acid--CoA ligase (ANTEISO15), EC 6.2.1.3
   ATP + CoA + Fatty acid (Anteiso-C15:0) <-> fa4coa,Anteiso-C15:0 CoA Anteisopentadecanoyl-CoA + AMP + Diphosphate  (cytosol)
   Genes: ERR2221107.contigs.RAST.CDS.3701 or ERR2221107.contigs.RAST.CDS.1162 or ERR2221107.contigs.RAST.CDS.261 or ERR2221107.contigs.RAST.CDS.1977 or ERR2221107.contigs.RAST.CDS.2539 or ERR2221107.contigs.RAST.CDS.3105

106. fatty-acid--CoA ligase (ANTEISO17), EC 6.2.1.3
   ATP + CoA + Fatty acid (Anteiso-C17:0) <-> fa12coa,Anteiso-C17:0 CoA Anteisoheptadecanoyl-CoA + AMP + Diphosphate  (cytosol)
   Genes: ERR2221107.contigs.RAST.CDS.1977 or ERR2221107.contigs.RAST.CDS.2539 or ERR2221107.contigs.RAST.CDS.261 or ERR2221107.contigs.RAST.CDS.1162 or ERR2221107.contigs.RAST.CDS.3701 or ERR2221107.contigs.RAST.CDS.3105

107. fatty-acid--CoA ligase (ISO14), EC 6.2.1.3
   ATP + CoA + Fatty acid (Iso-C14:0) <-> AMP + fa1coa,Iso-C14:0 CoA Isotetradecanoyl-CoA + Diphosphate  (cytosol)
   Genes: ERR2221107.contigs.RAST.CDS.261 or ERR2221107.contigs.RAST.CDS.2539 or ERR2221107.contigs.RAST.CDS.1977 or ERR2221107.contigs.RAST.CDS.1162 or ERR2221107.contigs.RAST.CDS.3701 or ERR2221107.contigs.RAST.CDS.3105

108. fatty-acid--CoA ligase (ISO15), EC 6.2.1.3
   ATP + CoA + Fatty acid (Iso-C15:0) <-> AMP + fa3coa,Iso-C15:0 CoA Isopentadecanoyl-CoA + Diphosphate  (cytosol)
   Genes: ERR2221107.contigs.RAST.CDS.3105 or ERR2221107.contigs.RAST.CDS.1162 or ERR2221107.contigs.RAST.CDS.3701 or ERR2221107.contigs.RAST.CDS.261 or ERR2221107.contigs.RAST.CDS.2539 or ERR2221107.contigs.RAST.CDS.1977

109. fatty-acid--CoA ligase (ISO16), EC 6.2.1.3
   ATP + CoA + Fatty acid (iso-C16:0) <-> AMP + fa6coa,Iso-C16:0 CoA Isohexadecanoyl-CoA + Diphosphate  (cytosol)
   Genes: ERR2221107.contigs.RAST.CDS.3105 or ERR2221107.contigs.RAST.CDS.261 or ERR2221107.contigs.RAST.CDS.1977 or ERR2221107.contigs.RAST.CDS.2539 or ERR2221107.contigs.RAST.CDS.1162 or ERR2221107.contigs.RAST.CDS.3701

110. fatty-acid--CoA ligase (ISO17), EC 6.2.1.3
   ATP + CoA + Fatty acid (Iso-C17:0) <-> AMP + fa11coa, Iso-C17:0 CoA Isoheptadecanoyl-CoA + Diphosphate  (cytosol)
   Genes: ERR2221107.contigs.RAST.CDS.3105 or ERR2221107.contigs.RAST.CDS.3701 or ERR2221107.contigs.RAST.CDS.1162 or ERR2221107.contigs.RAST.CDS.261 or ERR2221107.contigs.RAST.CDS.1977 or ERR2221107.contigs.RAST.CDS.2539

Genes: ERR2221107.contigs.RAST.CDS.2411, ERR2221107.contigs.RAST.CDS.636, ERR2221107.contigs.RAST.CDS.4106, ERR2221107.contigs.RAST.CDS.1130, ERR2221107.contigs.RAST.CDS.2689, ERR2221107.contigs.RAST.CDS.2898, ERR2221107.contigs.RAST.CDS.4165, ERR2221107.contigs.RAST.CDS.4417, ERR2221107.contigs.RAST.CDS.261, ERR2221107.contigs.RAST.CDS.1977, ERR2221107.contigs.RAST.CDS.2539, ERR2221107.contigs.RAST.CDS.3701, ERR2221107.contigs.RAST.CDS.1162, ERR2221107.contigs.RAST.CDS.3105

Subsystem: Fatty acid synthesis